Gut microbiome atlas model msp_1204: Phenylalanine, tyrosine and tryptophan biosynthesis
Organism: [Bacilli] bacterium Phil2 (metagenomic species pangenome msp_1204)
11 reactions.
The model file names no subsystems; reactions are grouped by the subsystem or pathway that their identifiers have in BiGG, VMH, KEGG or MetaCyc, so a group may be only a fragment of its pathway.

1. L-Arogenate hydro-lyase (decarboxylating) (rxn00490), EC 4.2.1.51, 4.2.1.91
   H+ + Pretyrosine => H2O + CO2 + L-Phenylalanine  (cytosol)

2. Prephenate hydro-lyase (decarboxylating) (rxn01000), EC 4.2.1.51, 4.2.1.91
   H+ + Prephenate => H2O + CO2 + Phenylpyruvate  (cytosol)

3. Phosphoenolpyruvate:D-erythrose-4-phosphate (rxn01332), EC 2.5.1.54, 4.1.2.15
   H2O + Phosphoenolpyruvate + D-Erythrose4-phosphate => Phosphate + H+ + DAHP  (cytosol)

4. 2-Dehydro-3-deoxy-D-arabino-heptonate 7-phosphate phosphate-lyase (rxn02212), EC 4.2.3.4, 4.6.1.3
   DAHP => Phosphate + H+ + 5-Dehydroquinate  (cytosol)

5. 3-Dehydroquinate hydro-lyase (rxn02213), EC 4.2.1.10
   5-Dehydroquinate => H2O + 3-Dehydroshikimate  (cytosol)

6. Shikimate:NADP+ 5-oxidoreductase (rxn01740), EC 1.1.1.25, 1.1.1.282
   NADP + Shikimate <=> NADPH + H+ + 3-Dehydroshikimate  (cytosol)

7. ATP:shikimate 3-phosphotransferase (rxn01739), EC 2.7.1.71
   ATP + Shikimate => ADP + 3-phosphoshikimate  (cytosol)

8. Phosphoenolpyruvate:3-phosphoshikimate (rxn02476), EC 2.5.1.19
   Phosphoenolpyruvate + 3-phosphoshikimate <=> Phosphate + H+ + 5-O--1-Carboxyvinyl-3-phosphoshikimate  (cytosol)

9. 5-O-(1-Carboxyvinyl)-3-phosphoshikimate phosphate-lyase (rxn01255), EC 4.2.3.5
   5-O--1-Carboxyvinyl-3-phosphoshikimate => Phosphate + H+ + Chorismate  (cytosol)

10. Chorismate pyruvate-lyase (amino-accepting) (rxn00726), EC 4.1.3.27
   NH3 + Chorismate => H2O + Pyruvate + H+ + Anthranilate  (cytosol)

11. Chorismate pyruvate-lyase (amino-accepting) (rxn00727), EC 4.1.3.27
   L-Glutamine + Chorismate => Pyruvate + L-Glutamate + H+ + Anthranilate  (cytosol)